# Fructose and mannose metabolism - Alistipes senegalensis
KEGG pathway asen00051
Organism: Alistipes senegalensis (Prokaryotes > Bacteria > Bacteroidota > Alistipes)
Genes are placed on KEGG's reference pathway by orthology. The organism may not use every step.
Only part of this genome's gene assignments is listed here.
Class: Metabolism > Carbohydrate metabolism

GDP-Man biosynthesis, Fru-6P => GDP-Man (module M01000, complete in this genome)
(1) D-Fructose 6-phosphate <=> D-Mannose 6-phosphate. D-Mannose 6-phosphate <=> D-Fructose 6-phosphate (R00772, EC 5.3.1.8). Catalysed by mannose-6-phosphate isomerase: NQ519_01405.
(2) D-Mannose 6-phosphate <=> D-Mannose 1-phosphate (R01818, EC 5.4.2.8). Catalysed by phosphomannomutase: glmM (NQ519_14865).
(3) D-Mannose 1-phosphate => GDP-mannose. GTP + D-Mannose 1-phosphate <=> Diphosphate + GDP-mannose (R00885, EC 2.7.7.13). Catalysed by mannose-1-phosphate guanylyltransferase: NQ519_03190.

GDP-L-Fuc biosynthesis, GDP-Man => GDP-L-Fuc (module M01016, complete in this genome)
(1) GDP-mannose => GDP-4-dehydro-6-deoxy-D-mannose. GDP-mannose <=> GDP-4-dehydro-6-deoxy-D-mannose + H2O (R00888, EC 4.2.1.47). Catalysed by GDPmannose 4,6-dehydratase: gmd (NQ519_15720).
(2) GDP-4-dehydro-6-deoxy-D-mannose => GDP-L-fucose. GDP-L-fucose + NADP+ <=> GDP-4-dehydro-6-deoxy-D-mannose + NADPH + H+ (R05692, EC 1.1.1.271). Catalysed by GDP-L-fucose synthase: NQ519_15725.

Further reactions
- D-Fructose 6-phosphate => D-Fructose 1,6-bisphosphate. ATP + D-Fructose 6-phosphate <=> ADP + D-Fructose 1,6-bisphosphate (R00756, EC 2.7.1.11). Catalysed by 6-phosphofructokinase 1: pfkA (NQ519_03300).
- D-Glyceraldehyde 3-phosphate <=> Glycerone phosphate (R01015, EC 5.3.1.1). Catalysed by triosephosphate isomerase (TIM): tpiA (NQ519_05530).
- L-Rhamnose <=> L-Rhamnulose (R02437, EC 5.3.1.14). Catalysed by L-rhamnose isomerase: NQ519_01555.
- L-Rhamnulose => L-Rhamnulose 1-phosphate. ATP + L-Rhamnulose <=> ADP + L-Rhamnulose 1-phosphate (R03014, EC 2.7.1.5). Catalysed by rhamnulokinase: NQ519_01550.
- L-Rhamnulose 1-phosphate => (S)-Lactaldehyde + Glycerone phosphate. L-Rhamnulose 1-phosphate <=> Glycerone phosphate + (S)-Lactaldehyde (R02263, EC 4.1.2.19). Catalysed by rhamnulose-1-phosphate aldolase: rhaD (NQ519_01565).
- alpha-D-Glucose <=> D-Fructose (R00878, EC 5.3.1.5). Catalysed by xylose isomerase: xylA (NQ519_11715).
- L-Fucose <=> L-Fuculose (R03163, EC 5.3.1.25, 5.3.1.3). Catalysed by L-fucose/D-arabinose isomerase: NQ519_06845.
- D-Allose 6-phosphate <=> D-Allulose 6-phosphate (R09030, EC 5.3.1.6). Catalysed by ribose 5-phosphate isomerase B: rpiB (NQ519_01985).

Modules complete in this genome
- GDP-L-Fuc biosynthesis, GDP-Man => GDP-L-Fuc (M01016)
- GDP-Man biosynthesis, Fru-6P => GDP-Man (M01000)
